Organism: Dyadobacter luticola. Proteins placed by automatic annotation (unreviewed entries).

Sub-pathway: 2-oxobutanoate from L-threonine
Step 1 of 1: threonine ammonia-lyase (EC 4.3.1.19). Genes: ilvA (FEN17_24255, A0A5R9KP44)
  L-threonine = 2-oxobutanoate + NH4(+) [RHEA:22108]

Sub-pathway: L-isoleucine from 2-oxobutanoate
Step 1 of 4: acetolactate synthase (EC 2.2.1.6). Genes: ilvN (FEN17_24245, A0A5R9KP17), ilvB (FEN17_24240, A0A5R9KP78)
  2 pyruvate + H(+) = (2S)-2-acetolactate + CO2 [RHEA:25249]
Step 3 of 4: dihydroxy-acid dehydratase (EC 4.2.1.9). Genes: ilvD (FEN17_24235, A0A5R9KNQ4)
  (2R,3R)-2,3-dihydroxy-3-methylpentanoate = (S)-3-methyl-2-oxopentanoate + H2O [RHEA:27694]
  (2R)-2,3-dihydroxy-3-methylbutanoate = 3-methyl-2-oxobutanoate + H2O [RHEA:24809]
Step 4 of 4: branched-chain-amino-acid transaminase (EC 2.6.1.42). Genes: FEN17_26185 (A0A5R9KPQ5)
  L-valine + 2-oxoglutarate = 3-methyl-2-oxobutanoate + L-glutamate [RHEA:24813]
  L-leucine + 2-oxoglutarate = 4-methyl-2-oxopentanoate + L-glutamate [RHEA:18321]
  L-isoleucine + 2-oxoglutarate = (S)-3-methyl-2-oxopentanoate + L-glutamate [RHEA:24801]

Not placed at a step:
Other members. Genes: ilvC (FEN17_24250, A0A5R9KP49)

Pathway: L-isoleucine biosynthesis (amino-acid biosynthesis) in Dyadobacter luticola.
